Organism: Panicum hallii
Source: MapMan bin assignment (PLAZA 5.0)

Component (1):
Pahal.6G283600

MapMan bin: External stimuli response > pathogen > pattern-triggered immunity (PTI) network > fungal elicitor response > CERK1-LYK5 chitin receptor complex
Identifier: 26.9.1.2.1
Parent bin: External stimuli response > pathogen > pattern-triggered immunity (PTI) network > fungal elicitor response
Child terms with annotated genes: External stimuli response > pathogen > pattern-triggered immunity (PTI) network > fungal elicitor response > CERK1-LYK5 chitin receptor complex > component CERK1 (1)
